MapMan bin: Chromatin organisation > post-translational histone modification > histone acetylation > NuA4 histone acetyltransferase complex > Piccolo module > component EAF6
Species: Helianthus annuus
Database: MapMan bin assignment (PLAZA 5.0)
Identifier: 12.3.1.1.1.2
Parent bin: Chromatin organisation > post-translational histone modification > histone acetylation > NuA4 histone acetyltransferase complex > Piccolo module

Genes assigned to this bin (2):
- HanXRQChr03g0091411
- HanXRQChr04g0112651
